Organism: Zostera marina
Source: MapMan bin assignment (PLAZA 5.0)

Genes assigned to this bin (1):
- Zosma03g02900

MapMan bin: Protein biosynthesis > translation initiation > Pre-Initiation Complex (PIC) module > eIF2 Met-tRNA binding factor activity > eIF2 Met-tRNA binding factor complex > component eIF2-beta
Identifier: 17.4.1.2.1.2
Parent bin: Protein biosynthesis > translation initiation > Pre-Initiation Complex (PIC) module > eIF2 Met-tRNA binding factor activity > eIF2 Met-tRNA binding factor complex
